Organism: Triticum dicoccoides
Source: MapMan bin assignment (PLAZA 5.0)

Genes assigned to this bin (2):
- LOC119356671 (cell division protein FtsZ homolog 1, chloroplastic-like)
- LOC119365881 (cell division protein FtsZ homolog 1, chloroplastic-like)

MapMan bin: Cell cycle organisation > organelle division > plastid division > FtsZ prokaryotic-tubulin filaments > component FtsZ1
Identifier: 13.6.1.1.1
Parent bin: Cell cycle organisation > organelle division > plastid division > FtsZ prokaryotic-tubulin filaments
